Pathway: Steroid biosynthesis - Drosophila melanogaster (fruit fly)
KEGG pathway dme00100
Organism: Drosophila melanogaster (fruit fly) (Eukaryotes > Animals > Insects > Diptera)
Projected from a reference pathway through KEGG orthologs, so not all of it need apply to this organism.
Class: Metabolism > Lipid metabolism

## Reactions
* 4,4-Dimethyl-5alpha-cholesta-8,14,24-trien-3beta-ol => 14-Demethyllanosterol. 14-Demethyllanosterol + NADP+ <=> 4,4-Dimethyl-5alpha-cholesta-8,14,24-trien-3beta-ol + NADPH + H+ (R05639, EC 1.3.1.70). Catalysed by Delta14-sterol reductase (lamin-B receptor): LBR (Dmel_CG17952).
* Cholesterol <=> Cholesterol ester. Acyl-CoA + Cholesterol <=> CoA + Cholesterol ester (R01461, EC 2.3.1.26). Catalysed by sterol O-acyltransferase: CG8112 (Dmel_CG8112).
* Cholesterol ester => Cholesterol. Cholesterol ester + H2O <=> Cholesterol + Fatty acid (R01462, EC 3.1.1.13). Catalysed by lysosomal acid lipase/cholesteryl ester hydrolase: 2R:complement(24202091..>24208203) CG11406 (Dmel_CG11406), CG18301 (Dmel_CG18301), Lip4 (Dmel_CG6113), Lip3 (Dmel_CG8823).

## Compounds on the reference map, across all species
Cholesterol; trans,trans-Farnesyl diphosphate; Squalene; (S)-2,3-Epoxysqualene; 7-Dehydrocholesterol; Lathosterol; Calcidiol; Calcitriol; Ergosterol; Lanosterol; beta-Sitosterol; Campesterol; Desmosterol; Cycloartenol; Obtusifoliol; Cycloeucalenol; Cholesterol ester; Presqualene diphosphate; 5alpha-Cholest-8-en-3beta-ol; Fecosterol; 4alpha-Methylzymosterol; 7-Dehydrodesmosterol; 14-Demethyllanosterol; 24,25-Dihydrolanosterol; Zymosterol; 5alpha-Cholesta-7,24-dien-3beta-ol; Ergosta-5,7,22,24(28)-tetraen-3beta-ol; Vitamin D2; Stigmasterol; Vitamin D3; Secalciferol; Brassicasterol; Isofucosterol; 24-Methylidenecycloartanol; 4,4-Dimethyl-5alpha-cholesta-8,14,24-trien-3beta-ol; 4alpha-Methyl-5alpha-ergosta-8,14,24(28)-trien-3beta-ol; 24-Methylenelophenol; 24-Ethylidenelophenol; 4alpha-Methylfecosterol; Episterol; 5-Dehydroepisterol; 24-Methylenecholesterol; Delta7-Avenasterol; 5-Dehydroavenasterol; 4alpha-Methylzymosterol-4-carboxylate; 3-Keto-4-methylzymosterol; 4,4-Dimethyl-5alpha-cholesta-8-en-3beta-ol; Calcitetrol; 24-epi-Campesterol; 4alpha-Carboxy-5alpha-cholesta-8,24-dien-3beta-ol; 3beta-Hydroxy-4beta,14alpha-dimethyl-9beta,19-cyclo-5alpha-ergost-24(24(1))-en-4alpha-carboxylate; 3beta-Hydroxyergosta-7,24(24(1))-dien-4alpha-carboxylate; 4alpha-Carboxy-stigmasta-7,24(24(1))-dien-3beta-ol; Cycloeucalenone; Episterone; Avenastenone; Zymosterone

## Related pathways
* Terpenoid backbone biosynthesis

## References
* Koshiba K and Kamiya Y. [Atarasii Syokubutuhorumon no Kagaku] (In Japanese) Koudansya saientific:199-138 (2002)
* Morikawa T et al. Cytochrome P450 CYP710A encodes the sterol C-22 desaturase in Arabidopsis and tomato. Plant Cell 18:1008-22 (2006) doi:10.1105/tpc.105.036012
* Lange BM and Ghassemian M. Genome organization in Arabidopsis thaliana: a survey for genes involved in isoprenoid and chlorophyll metabolism. Plant Mol Biol 51:925-48 (2003) doi:10.1023/A:1023005504702
